Pathway: Proteasome - Oreochromis aureus (blue tilapia)
KEGG pathway oau03050
Organism: Oreochromis aureus (blue tilapia) (Eukaryotes > Animals > Fishes > other Teleostei)
Genes are placed on KEGG's reference pathway by orthology. The organism may not use every step.
Class: Genetic Information Processing > Folding, sorting and degradation

[Genes]
* psma1 (116314021): proteasome subunit alpha type-1 [K02725; EC 3.4.25.1]
* psma2 (116314971): proteasome subunit alpha type-2 [K02726; EC 3.4.25.1]
* psma3 (116318097): proteasome subunit alpha type-3 [K02727; EC 3.4.25.1]
* psma4 (116323999): proteasome subunit alpha type-4 [K02728; EC 3.4.25.1]
* psma5 (116326405): proteasome subunit alpha type-5 [K02729; EC 3.4.25.1]
* 116315548: proteasome subunit alpha type-6 [K02730; EC 3.4.25.1]
* psma6l (116321628): proteasome 20S subunit alpha 6, like [K02730; EC 3.4.25.1]
* psma6a (116325303): proteasome subunit alpha type-6a [K02730; EC 3.4.25.1]
* psma8 (116316984): proteasome subunit alpha-type 8 [K02731; EC 3.4.25.1]
* psmb1 (116313302): proteasome subunit beta type-1 [K02732; EC 3.4.25.1]
* psmb2 (116317130): proteasome subunit beta type-2 [K02734; EC 3.4.25.1]
* psmb3 (116320264): proteasome subunit beta type-3 [K02735; EC 3.4.25.1]
* psmb4 (116329869): proteasome subunit beta type-4 [K02736; EC 3.4.25.1]
* psmb5 (116333769): proteasome subunit beta type-5 [K02737; EC 3.4.25.1]
* psmb12 (116317729): proteasome 20S subunit beta 12 [K02738; EC 3.4.25.1]
* 116324038: proteasome subunit beta type-6-B like protein [K02738; EC 3.4.25.1]
* psmb6 (116334471): proteasome subunit beta type-6 [K02738; EC 3.4.25.1]
* psmb13a (116317728): proteasome 20S subunit beta 13a [K02739; EC 3.4.25.1]
* psmb7 (116319156): proteasome subunit beta type-7 isoform X2 [K02739; EC 3.4.25.1]
* psmb10 (116319170): proteasome subunit beta type-10 [K02739; EC 3.4.25.1]
* 116324037: proteasome subunit beta type-7-like isoform X2 [K02739; EC 3.4.25.1]
* psmb8a (116317727): proteasome subunit beta type-8 [K02740; EC 3.4.25.1]
* 116324042: proteasome subunit beta type-8-like [K02740; EC 3.4.25.1]
* 120435545: proteasome subunit beta type-8-like [K02740; EC 3.4.25.1]
* 116317725: proteasome subunit beta type-9-like [K02741; EC 3.4.25.1]
* 116324040: proteasome subunit beta type-9 [K02741; EC 3.4.25.1]
* psmd2 (116316830): 26S proteasome regulatory subunit N1 [K03028]
* psmd14 (116311692): 26S proteasome regulatory subunit N11 [K03030]
* psmd8 (116336495): 26S proteasome regulatory subunit N12 [K03031]
* psmd1 (116334674): 26S proteasome regulatory subunit N2 [K03032]
* psmd3 (116319392): 26S proteasome regulatory subunit N3 [K03033]
* psmd12 (116311801): 26S proteasome regulatory subunit N5 [K03035]
* 116319537: 26S proteasome regulatory subunit N6 [K03036]
* psmd11b (116335639): 26S proteasome regulatory subunit N6 [K03036]
* psmd6 (116330179): 26S proteasome regulatory subunit N7 [K03037]
* psmd7 (116318313): 26S proteasome regulatory subunit N8 [K03038]
* psmd13 (116334283): 26S proteasome regulatory subunit N9 [K03039]
* psmc2 (116320699): 26S proteasome regulatory subunit T1 [K03061]
* 116315544: 26S proteasome regulatory subunit T2 [K03062]
* psmc4 (116325577): 26S proteasome regulatory subunit T3 [K03063]
* psmc6 (116321718): 26S proteasome regulatory subunit T4 [K03064]
* psmc3 (116313203): 26S proteasome regulatory subunit T5 [K03065]
* psmc5 (116329609): 26S proteasome regulatory subunit T6 [K03066]
* psmd9 (116332438): 26S proteasome regulatory subunit N4 [K06693]
* psme1 (116312689): proteasome activator subunit 1 (PA28 alpha) [K06696]
* psme2 (116322149): proteasome activator subunit 2 (PA28 beta) [K06697]
* psme3 (116324012): proteasome activator complex subunit 3 [K06698]
* psme4a (116314177): proteasome activator subunit 4 [K06699]
* psme4b (116328834): proteasome activator subunit 4 [K06699]
* psmf1 (116310450): proteasome inhibitor PI31 subunit [K06700]
* sem1 (116319471): 26S proteasome complex subunit SEM1 [K10881]
* 116331165: proteasome subunit beta type-11-like [K11598; EC 3.4.25.1]
* psmb11a (116333784): proteasome subunit beta type-11a [K11598; EC 3.4.25.1]
* 116312691: proteasome maturation protein [K11599]
